Pentose phosphate pathway in Sinomonas atrocyanea KCTC 3377
Subsystem of EMBL GEMs Sinomonas atrocyanea KCTC 3377, a genome-scale metabolic model of Sinomonas atrocyanea KCTC 3377. It holds 11 reactions and 17 genes.
The model file names no subsystems; reactions are grouped by the subsystem or pathway that their identifiers have in BiGG, VMH, KEGG or MetaCyc, so a group may be only a fragment of its pathway.

- 2-Dehydro-3-deoxy-D-gluconate 6-phosphate -> Glyceraldehyde 3-phosphate + Pyruvate in the cytosol. 2-dehydro-3-deoxy-phosphogluconate aldolase (EC 4.1.2.55), encoded by WP_066494730.1 or WP_066498050.1 or WP_066501122.1 or WP_066502832.1.
- Glyceraldehyde 3-phosphate + Sedoheptulose 7-phosphate <-> D-Erythrose 4-phosphate + D-Fructose 6-phosphate in the cytosol. Transaldolase (EC 2.2.1.2), encoded by WP_066497647.1.
- Sedoheptulose 1,7-bisphosphate <-> Dihydroxyacetone phosphate + D-Erythrose 4-phosphate in the cytosol. Sedoheptulose 1,7-bisphosphate D-glyceraldehyde-3-phosphate-lyase (EC 4.1.2.13), encoded by WP_066494299.1.
- D-Erythrose 4-phosphate + D-Xylulose 5-phosphate <-> D-Fructose 6-phosphate + Glyceraldehyde 3-phosphate in the cytosol. Transketolase (EC 2.2.1.1), encoded by WP_066502311.1.
- Alpha-D-Ribose 5-phosphate + D-Xylulose 5-phosphate <-> Glyceraldehyde 3-phosphate + Sedoheptulose 7-phosphate in the cytosol. Transketolase (EC 2.2.1.1), encoded by WP_066502311.1.
- Nicotinamide adenine dinucleotide phosphate + Beta D glucose 6 phosphate -> 6-phospho-D-glucono-1,5-lactone + H+ + Nicotinamide adenine dinucleotide phosphate - reduced in the cytosol. Beta-D-Glucose-6-phosphate NADP+ 1-oxoreductase (EC 1.1.1.49), encoded by WP_066498281.1.
- D-Glucose 6-phosphate + Nicotinamide adenine dinucleotide phosphate <-> 6-phospho-D-glucono-1,5-lactone + H+ + Nicotinamide adenine dinucleotide phosphate - reduced in the cytosol. Glucose 6-phosphate dehydrogenase (EC 1.1.1.49), encoded by WP_066497643.1 or WP_066498281.1.
- 6-phospho-D-glucono-1,5-lactone + H2O -> 6-Phospho-D-gluconate + H+ in the cytosol. 6-phosphogluconolactonase (EC 3.1.1.31), encoded by WP_066497640.1 or WP_066499932.1 or WP_084249190.1.
- 6-Phospho-D-gluconate + Nicotinamide adenine dinucleotide phosphate -> CO2 + Nicotinamide adenine dinucleotide phosphate - reduced + D-Ribulose 5-phosphate in the cytosol. Phosphogluconate dehydrogenase (EC 1.1.1.44), encoded by WP_066498229.1 or WP_066501276.1.
- D-Ribulose 5-phosphate <-> D-Xylulose 5-phosphate in the cytosol. Ribulose 5-phosphate 3-epimerase (EC 5.1.3.1), encoded by WP_066501289.1.
- Alpha-D-Ribose 5-phosphate <-> D-Ribulose 5-phosphate in the cytosol. Ribose-5-phosphate isomerase (EC 5.3.1.6), encoded by WP_066500335.1 or WP_066501287.1.

Genes: WP_066494730.1, WP_066498050.1, WP_066501122.1, WP_066502832.1, WP_066494299.1, WP_066498281.1, WP_066497643.1, WP_066498229.1, WP_066501276.1, WP_066497640.1, WP_066499932.1, WP_084249190.1, WP_066501289.1, WP_066500335.1, WP_066501287.1, WP_066497647.1, WP_066502311.1